A KEGG organism pathway
Organism: Rattus norvegicus (rat) (Eukaryotes > Animals > Mammals > Rodents)
Derived from the reference map by orthology, which does not show that the pathway is active here.

[Genes]
  Pole3-ps3 (100362333): DNA polymerase epsilon subunit 3 [K02326; EC 2.7.7.7]
  Pole3 (298098): DNA polymerase epsilon subunit 3 [K02326; EC 2.7.7.7]
  Ruvbl1 (65137): ruvB-like 1 [K04499; EC 5.6.2.4]
  Uchl5 (360853): ubiquitin carboxyl-terminal hydrolase isozyme L5 isoform 1 [K05610; EC 3.4.19.12]
  Actg1l1 (100361457): actin [K05692]
  Potef-ps1 (120098222): POTE ankyrin domain family member F [K05692]
  Actg1 (287876): actin, cytoplasmic 2 [K05692]
  Actb (81822): actin, cytoplasmic 1 [K05692]
  Hdac1 (297893): histone deacetylase 1 [K06067; EC 3.5.1.98]
  Hdac1l (84576): histone deacetylase 1-like [K06067; EC 3.5.1.98]
  Hdac2 (84577): histone deacetylase 2 [K06067; EC 3.5.1.98]
  Trrap (288471): transformation/transcription domain-associated protein [K08874]
  Yy2 (103690827): transcription factor YY2 [K09201]
  Yy1 (24919): transcriptional repressor protein YY1 [K09201]
  Rbbp4l1 (310511): histone-binding protein RBBP4 [K10752]
  Rbbp4 (313048): histone-binding protein RBBP4 [K10752]
  Hist1h2ai (100360754): histone cluster 1, H2ai [K11251]
  H2al2l (100363171): uncharacterized protein LOC100363171 [K11251]
  100910554: histone H2A type 1-B-like [K11251]
  Hist1h2al1 (103690190): histone H2A type 1-E [K11251]
  H2ac10 (120097726): H2A clustered histone 10 [K11251]
  H2ac1 (24828): histone H2A type 4 [K11251]
  Macroh2a1 (29384): core histone macro-H2A.1 [K11251]
  H2ab2 (302783): H2A.B variant histone 3 [K11251]
  Hist1h2ac (306962): histone cluster 1 H2A family member C [K11251]
  Hist1h2an (306970): histone cluster 1, H2an [K11251]
  Macroh2a2 (361844): core histone macro-H2A.2 [K11251]
  H2ac18 (365877): histone H2A type 1 [K11251]
  Hist1h2af (498753): histone H2a [K11251]
  H2az2l3 (498894): histone H2A.V-like [K11251]
  H2ac20 (499675): H2A clustered histone 20 [K11251]
  H2ax (500987): H2A.X variant histone [K11251]
  Hist1h2ah (502125): histone H2A type 1-E [K11251]
  hist1h2ail2 (502129): histone cluster 1, H2ai-like2 [K11251]
  H2az1 (58940): histone H2A.Z [K11251]
  H2ac25 (64646): histone H2A type 3 [K11251]
  H2ac12 (680322): H2A clustered histone 12 [K11251]
  H2ac4 (680615): H2A clustered histone 4 [K11251]
  H2ac23 (684773): similar to histone 2a [K11251]
  H2az2l1 (685069): histone H2A.V-like [K11251]
  H2az2 (685909): H2A.Z variant histone 2 [K11251]
  H2az2l2 (689408): histone H2A.V-like [K11251]
  H2ac21 (690102): H2A clustered histone 21 [K11251]
  Hist2h2aa2 (690131): histone H2A type 2-A [K11251]
  H2aj (690795): histone H2A.J [K11251]
  Kat5 (192218): histone acetyltransferase KAT5 [K11304; EC 2.3.1.48]
  Ing3 (312154): inhibitor of growth protein 3 [K11319]
  Ep400 (304569): E1A-binding protein p400 [K11320; EC 5.6.2.-]
  Brd8 (291691): bromodomain-containing protein 8 isoform 2 [K11321]
  Epc1 (100362678): enhancer of polycomb homolog 1 [K11322]
  Epc2 (362132): enhancer of polycomb homolog 2 [K11322]
  Epc2l1 (499105): enhancer of polycomb homolog 2 (Drosophila)-like 1 [K11322]
  Dmap1 (298447): DNA methyltransferase 1-associated protein 1 [K11324]
  Dmap1-ps5 (367856): LOW QUALITY PROTEIN: DNA methyltransferase 1-associated protein 1-like [K11324]
  Ruvbl2 (292907): ruvB-like 2 [K11338; EC 5.6.2.3]
  Morf4l1 (300891): mortality factor 4-like protein 1 [K11339]
  Actl6a (361925): actin-like protein 6A [K11340]
  Yeats4 (299810): YEATS domain-containing protein 4 [K11341]
  Morf4l2 (317413): mortality factor 4-like protein 2 [K11342]
  Mrgbp (311713): MRG/MORF4L-binding protein [K11343]
  Meaf6 (362594): chromatin modification-related protein MEAF6 [K11344]
  Mbd2 (680172): methyl-CpG-binding domain protein 2 [K11590]
  Mbd3 (362834): methyl-CpG-binding domain protein 3 [K11591]
  Chd3 (303241): chromodomain-helicase-DNA-binding protein 3 [K11642; EC 5.6.2.-]
  Chd4 (117535): chromodomain-helicase-DNA-binding protein 4 [K11643; EC 5.6.2.-]
  Smarca4 (171379): transcription activator BRG1 [K11647; EC 5.6.2.-]
  Smarca2 (361745): probable global transcription activator SNF2L2 [K11647; EC 5.6.2.-]
  Smarcb1 (361825): SWI/SNF-related matrix-associated actin-dependent regulator of chromatin subfamily B member 1 [K11648]
  Smarcc1 (301020): SWI/SNF complex subunit SMARCC1 [K11649]
  Smarcc2 (685179): SWI/SNF related, matrix associated, actin dependent regulator of chromatin, subfamily c, member 2 [K11649]
  Smarcd3 (296732): SWI/SNF-related matrix-associated actin-dependent regulator of chromatin subfamily D member 3 isoform 1 [K11650]
  Smarcd1 (363002): SWI/SNF-related matrix-associated actin-dependent regulator of chromatin subfamily D member 1 [K11650]
  Smarcd2 (83833): SWI/SNF-related matrix-associated actin-dependent regulator of chromatin subfamily D member 2 [K11650]
  Smarce1 (303518): SWI/SNF-related matrix-associated actin-dependent regulator of chromatin subfamily E member 1 isoform 2 [K11651]
  Actl6b (288563): actin-like protein 6B [K11652]
  Arid1b (282546): AT-rich interactive domain-containing protein 1B [K11653]
  Arid1a (297867): AT-rich interactive domain-containing protein 1A isoform 1 [K11653]
  Smarca5 (307766): SWI/SNF-related matrix-associated actin-dependent regulator of chromatin subfamily A member 5 [K11654; EC 5.6.2.-]
  Baz1a (314126): bromodomain adjacent to zinc finger domain protein 1A [K11655]
  Chrac1 (315058): chromatin accessibility complex protein 1 [K11656]
  Rsf1 (308839): remodeling and spacing factor 1 [K11657]
  Baz1b (368002): tyrosine-protein kinase BAZ1B [K11658]
  Rbbp7 (83712): histone-binding protein RBBP7 [K11659]
  Mta3 (100362346): metastasis-associated protein MTA3 [K11660]
  Mta2 (361724): metastasis-associated protein MTA2 [K11660]
  Mta1 (64520): metastasis-associated protein MTA1 [K11660]
  Srcap (361652): Snf2-related CREBBP activator protein [K11661; EC 5.6.2.-]
  Actr6 (314718): actin-related protein 6 [K11662]
  Znhit1 (100360077): zinc finger HIT domain-containing protein 1 [K11663]
  Vps72 (310661): vacuolar protein sorting-associated protein 72 homolog [K11664]
  Ino80 (296084): chromatin-remodeling ATPase INO80 [K11665; EC 5.6.2.-]
  Ino80b (500225): INO80 complex subunit B [K11666]
  Ino80c (291737): INO80 complex subunit C [K11667]
  Ino80d (316440): INO80 complex subunit D [K11668]
  Ino80e (293494): INO80 complex subunit E [K11669]
  Tfpt (85423): TCF3 fusion partner homolog isoform 1 [K11670]
  Nfrkb (315523): nuclear factor related to kappa-B-binding protein [K11671]
  Actr5 (362258): actin-related protein 5 [K11672]
  Actr8 (361107): actin-related protein 8 [K11673]
  Mcrs1 (300222): microspherule protein 1 [K11674]
  Brd7 (361374): bromodomain-containing protein 7 isoform 1 [K11723]
  Smarca1 (317575): probable global transcription activator SNF2L1 [K11727; EC 5.6.2.-]
  Bptf (303617): nucleosome-remodeling factor subunit BPTF isoform X1 [K11728]
  Pbrm1 (306254): protein polybromo-1 isoform X7 [K11757]
  Arid2 (366980): AT-rich interactive domain-containing protein 2 isoform X1 [K11765]
  Dpf2 (361711): zinc finger protein ubi-d4 [K13196]
  Baz2a (304601): bromodomain adjacent to zinc finger domain protein 2A [K15224]
  Ss18l1 (192352): calcium-responsive transcription coactivator [K15623]
  Ss18 (361295): protein SSXT [K15623]
  Brd9 (308067): bromodomain-containing protein 9 isoform 2 [K22184]
  Phf10 (292404): PHD finger protein 10 [K22197]
  Dpf3 (299186): zinc finger protein DPF3 [K22198]
  Dpf1 (50545): zinc finger protein neuro-d4 [K22198]
  Gatad2a (290669): transcriptional repressor p66-alpha [K23194]
  Gatad2b (310614): transcriptional repressor p66-beta [K23194]
  Phf6 (100359714): PHD finger protein 6 [K23310]
  Bacc1 (287452): chromatin complexes subunit BAP18 isoform 1 [K23406]
  Bcl7c (293514): B-cell CLL/lymphoma 7 protein family member C [K25605]
  Bcl7b (368001): B-cell CLL/lymphoma 7 protein family member B [K25605]
  Bcl7a (690085): B-cell CLL/lymphoma 7 protein family member A [K25605]
  Bicra (292622): BRD4-interacting chromatin-remodeling complex-associated protein [K25612]
  Bicral (301235): BRD4-interacting chromatin-remodeling complex-associated protein-like [K25613]
  Cecr2 (500308): cat eye syndrome critical region protein 2 [K25830]
  Baz2b (317627): bromodomain adjacent to zinc finger domain protein 2B [K26167]
  Cdk2ap1 (360804): cyclin-dependent kinase 2-associated protein 1 isoform 1 [K26454]
  Cdk2ap2 (688405): cyclin-dependent kinase 2-associated protein 2 [K26455]

Name of this pathway: ATP-dependent chromatin remodeling - Rattus norvegicus (rat)
KEGG pathway rno03082
Class: Genetic Information Processing > Chromosome
